Pathway: Pinene, camphor and geraniol degradation - Aeromicrobium senzhongii
KEGG pathway asez00907
Organism: Aeromicrobium senzhongii (Prokaryotes > Bacteria > Actinomycetota > Aeromicrobium)
The steps and any description are KEGG's general ones. This genome's genes are matched to them by orthology.
Class: Metabolism > Metabolism of terpenoids and polyketides

## Reactions
* 3-Hydroxy-3-(4-methylpent-3-en-1-yl)glutaryl-CoA => 7-Methyl-3-oxo-6-octenoyl-CoA. 3-Hydroxy-3-(4-methylpent-3-en-1-yl)glutaryl-CoA <=> 7-Methyl-3-oxo-6-octenoyl-CoA + Acetate (R08090, EC 4.1.3.4). Catalysed by hydroxymethylglutaryl-CoA lyase: H9L21_00365.
* (2E)-5-Methylhexa-2,4-dienoyl-CoA => 3-Hydroxy-5-methylhex-4-enoyl-CoA. (2E)-5-Methylhexa-2,4-dienoyl-CoA + H2O <=> 3-Hydroxy-5-methylhex-4-enoyl-CoA (R08093, EC 4.2.1.17). Catalysed by enoyl-CoA hydratase: H9L21_14180, H9L21_10300; 3-hydroxyacyl-CoA dehydrogenase / enoyl-CoA hydratase / 3-hydroxybutyryl-CoA epimerase: H9L21_14665.
* 3-Hydroxy-5-methylhex-4-enoyl-CoA => 5-Methyl-3-oxo-4-hexenoyl-CoA. 3-Hydroxy-5-methylhex-4-enoyl-CoA + NAD+ <=> 5-Methyl-3-oxo-4-hexenoyl-CoA + NADH + H+ (R08094, EC 1.1.1.35). Catalysed by 3-hydroxyacyl-CoA dehydrogenase / enoyl-CoA hydratase / 3-hydroxybutyryl-CoA epimerase: H9L21_14665.
* cis-2-Methyl-5-isopropylhexa-2,5-dienoyl-CoA => 3-Hydroxy-2,6-dimethyl-5-methylene-heptanoyl-CoA. cis-2-Methyl-5-isopropylhexa-2,5-dienoyl-CoA + H2O <=> 3-Hydroxy-2,6-dimethyl-5-methylene-heptanoyl-CoA (R06411, EC 4.2.1.17). Catalysed by enoyl-CoA hydratase: H9L21_14180, H9L21_10300; 3-hydroxyacyl-CoA dehydrogenase / enoyl-CoA hydratase / 3-hydroxybutyryl-CoA epimerase: H9L21_14665.
* trans-2-Methyl-5-isopropylhexa-2,5-dienoyl-CoA => 3-Hydroxy-2,6-dimethyl-5-methylene-heptanoyl-CoA. trans-2-Methyl-5-isopropylhexa-2,5-dienoyl-CoA + H2O <=> 3-Hydroxy-2,6-dimethyl-5-methylene-heptanoyl-CoA (R06412, EC 4.2.1.17). Catalysed by enoyl-CoA hydratase: H9L21_14180, H9L21_10300; 3-hydroxyacyl-CoA dehydrogenase / enoyl-CoA hydratase / 3-hydroxybutyryl-CoA epimerase: H9L21_14665.
